# Integrin signaling - Oxyura jamaicensis (ruddy duck)
KEGG pathway oja04518
Organism: Oxyura jamaicensis (ruddy duck) (Eukaryotes > Animals > Birds > Anseriformes)
Derived from the reference map by orthology, which does not show that the pathway is active here.
Only part of this genome's gene assignments is listed here.

## Interactions and regulation (reference wiring, genes placed by orthology)
- LAMC3 group (LAMC3, LAMB4, LAMA1, LAMA2, LAMA3, LAMA5, LAMA4, LAMB1, LAMB2, LAMB3, LAMC1, LAMC2) activates ITGB1.
- FN1 activates ITGB1.
- FN1 activates the complex of ITGAV + ITGB1.
- COL1A2 group (COL1A2, COL4A2, COL4A1, COL4A5, COL4A6, COL4A4, COL4A3, COL6A6, COL6A2, COL6A1, COL6A3, COL9A1, COL9A3, COL9A2) activates the complex of ITGB1 + ITGA1.
- LAMC3 group activates the complex of ITGB1 + ITGA1.
- COL1A2 group activates the complex of ITGA2 + ITGB1.
- LAMC3 group activates the complex of ITGA2 + ITGB1.
- CHAD activates the complex of ITGA2 + ITGB1.
- RELN activates ITGB1.
- THBS1 activates ITGB1.
- LAMC3 group activates the complex of ITGB1 + ITGA6.
- SPP1 activates the complex of ITGA9 + ITGB1.
- TNN/TNR/TNC activates the complex of ITGA9 + ITGB1.
- 118157800 [CDH1] activates ITGAE.
- C3 activates ITGB2.
- FGA/FGB/FGG activates ITGB2.
- FN1 activates the complex of ITGA8 + ITGB1.
- VTN activates the complex of ITGA8 + ITGB1.
- TNN/TNR/TNC activates the complex of ITGA8 + ITGB1.
- FBN1 activates ITGB1.
- SPP1 activates ITGB1.
- THBS1 activates ITGB1.
- SPP1 activates the complex of ITGAV + ITGB1.
- VTN activates the complex of ITGAV + ITGB1.
- VTN activates the complex of ITGAV + ITGB3.
- FN1 activates the complex of ITGAV + ITGB3.
- VWF activates the complex of ITGAV + ITGB3.
- SPP1 activates the complex of ITGAV + ITGB3.
- COL1A2 group activates ITGB1.
- COL1A2 group activates the complex of ITGA11 + ITGB1.
- LAMC3 group activates ITGB1.
- LAMC3 group activates the complex of ITGA6 + ITGB4.
- FN1 activates ITGA4.
- FN1 activates the complex of ITGB1 + ITGA4.
- SPP1 activates the complex of ITGB1 + ITGA4.
- THBS1 activates the complex of ITGB1 + ITGA4.
- C3 activates ITGB2.
- FGA/FGB/FGG activates ITGB2.
- FGA/FGB/FGG activates ITGB2.
- The complex of NPNT + FREM1/FREM2 + FRAS1 activates the complex of ITGA8 + ITGB1.
- FN1 activates the complex of ITGA2B + ITGB3.
- VWF activates the complex of ITGA2B + ITGB3.
- THBS1 activates the complex of ITGA2B + ITGB3.
- FGA/FGB/FGG activates the complex of ITGA2B + ITGB3.
- THBS1 activates the complex of ITGAV + ITGB3.
- VTN activates the complex of ITGAV + ITGB5.
- IBSP activates the complex of ITGAV + ITGB5.
- SPP1 activates the complex of ITGAV + ITGB5.
- DMP1 activates the complex of ITGAV + ITGB3.
- FGA/FGB/FGG activates the complex of ITGAV + ITGB3.
- SPP1 activates ITGA4.
- FN1 activates ITGB2.
- VTN activates the complex of ITGA2B + ITGB3.
- FN1 activates the complex of ITGB6 + ITGAV.
- TNN/TNR/TNC activates the complex of ITGB6 + ITGAV.
- FN1 activates the complex of ITGB8 + ITGAV.
- CHAD group (LAMC3, CHAD, COL1A2, COL4A2, COL4A1, COL4A5, COL4A6, COL4A4, COL4A3, COL6A6, COL6A2, COL6A1, COL6A3, COL9A1, COL9A3, COL9A2, FREM1, FREM2, DMP1, FBN1, FGA, FGB, FGG, LAMB4, FN1, NPNT, LAMA1, LAMA2, TNN, TNR, TNC, IBSP, LAMA3, LAMA5, LAMA4, LAMB1, LAMB2, LAMB3, LAMC1, LAMC2, RELN, SPP1, THBS1, C3, VTN, VWF, FRAS1, 118157800 [CDH1]) activates the complex of ITGB1 group (ITGB1, ITGB2, ITGB3, ITGB4, ITGB5, ITGB6, ITGB8) + ITGA11 group (ITGA11, ITGA6, ITGA1, ITGA2, ITGA2B, ITGA4, ITGA9, ITGAE, ITGAV, ITGA8).
- The complex of ITGB1 group + ITGA11 group activates VCL, PXN, ACTN1, the complex of PARVG/PARVA + LIMS1/LIMS2 + ILK, PTK2 and SRC.
- PXN activates ACTG1/ACTB/118171893 [ACTB_G1].
- VCL activates ACTG1/ACTB/118171893 [ACTB_G1].
- The complex of PARVG/PARVA + LIMS1/LIMS2 + ILK activates ACTG1/ACTB/118171893 [ACTB_G1] and ARHGEF6.
- ARHGEF6 activates RAC1/RAC2 and CDC42.
- CDC42 indirectly activates ACTG1/ACTB/118171893 [ACTB_G1].
- RAC1/RAC2 indirectly activates ACTG1/ACTB/118171893 [ACTB_G1].
- ACTN1 activates ACTG1/ACTB/118171893 [ACTB_G1].
- SRC activates PIK3R1 group (PIK3R1, PIK3R2, PIK3CA, PIK3CB, PIK3CD, 118170375 [PIK3R1_2_3]).
- PTK2 activates PIK3R1 group.
- ILK inhibits GSK3B by phosphorylation.
- GSK3B inhibits CTNNB1 by phosphorylation.
- CTNNB1 indirectly activates CCND2/CCND3.
- EGF group (EGF, VEGFC, VEGFD, HGF, IGF1, PDGFC, PDGFD) activates EGFR group (EGFR, FLT1, FLT4, IGF1R, KDR, MET, PDGFRA, PDGFRB, 118167246 [FLT1]).

## Genes
- PIK3CA (118171193): phosphatidylinositol-4,5-bisphosphate 3-kinase catalytic subunit alpha/beta/delta [K00922; EC 2.7.1.153]
- PIK3CB (118171404): phosphatidylinositol-4,5-bisphosphate 3-kinase catalytic subunit alpha/beta/delta [K00922; EC 2.7.1.153]
- PIK3CD (118177018): phosphatidylinositol-4,5-bisphosphate 3-kinase catalytic subunit alpha/beta/delta [K00922; EC 2.7.1.153]
- CTNNB1 (118161288): catenin beta 1 [K02105]
- PIK3R1 (118155673): phosphoinositide-3-kinase regulatory subunit alpha/beta/delta [K02649]
- 118170375: phosphoinositide-3-kinase regulatory subunit alpha/beta/delta [K02649]
- PIK3R2 (118179019): phosphoinositide-3-kinase regulatory subunit alpha/beta/delta [K02649]
- GSK3B (118160225): glycogen synthase kinase 3 beta [K03083; EC 2.7.11.26]
- VWF (118160613): von Willebrand factor [K03900]
- FGA (118167191): fibrinogen alpha chain [K03903]
- FGB (118167192): fibrinogen beta chain [K03904]
- FGG (118167195): fibrinogen gamma chain [K03905]
- C3 (118158515): complement component 3 [K03990]
- EGF (118166018): epidermal growth factor [K04357]
- EGFR (118161484): epidermal growth factor receptor [K04361; EC 2.7.10.1]
- PDGFRA (118165603): platelet-derived growth factor receptor alpha [K04363; EC 2.7.10.1]
- RAC1 (118174387): Ras-related C3 botulinum toxin substrate 1 [K04392]
- CDC42 (118177115): cell division control protein 42 [K04393]
- IGF1R (118172341): insulin-like growth factor 1 receptor [K05087; EC 2.7.10.1]
- PDGFRB (118173584): platelet-derived growth factor receptor beta [K05089; EC 2.7.10.1]
- FLT1 (118166503): FMS-like tyrosine kinase 1 [K05096; EC 2.7.10.1]
- 118167246: FMS-like tyrosine kinase 1 [K05096; EC 2.7.10.1]
- FLT4 (118173726): FMS-like tyrosine kinase 4 [K05097; EC 2.7.10.1]
- KDR (118166715): kinase insert domain protein receptor [K05098; EC 2.7.10.1]
- MET (118173438): proto-oncogene tyrosine-protein kinase Met [K05099; EC 2.7.10.1]
- VEGFC (118166403): vascular endothelial growth factor C/D [K05449]
- VEGFD (118167649): vascular endothelial growth factor C/D [K05449]
- PDGFC (118166709): platelet derived growth factor C/D [K05450]
- PDGFD (118167896): platelet derived growth factor C/D [K05450]
- IGF1 (118175517): insulin-like growth factor 1 [K05459]
- HGF (118174970): hepatocyte growth factor [K05460]
- LAMC1 (118170990): laminin, gamma 1 [K05635]
- LAMB1 (118160758): laminin, beta 1 [K05636]
- LAMA1 (118163023): laminin, alpha 1/2 [K05637]
- LAMA2 (118164193): laminin, alpha 1/2 [K05637]
- 118157800: cadherin 1, type 1, E-cadherin [K05689]
- ACTG1 (118158080): actin beta/gamma 1 [K05692]
- 118171893: actin beta/gamma 1 [K05692]
- ACTB (118174237): actin beta/gamma 1 [K05692]
- ACTN1 (118167851): actinin alpha 1/4 [K05699]
- VCL (118168932): vinculin [K05700]
- SRC (118176516): tyrosine-protein kinase Src [K05704; EC 2.7.10.2]
- FN1 (118170022): fibronectin 1 [K05717]
- ITGB1 (118161525): integrin beta 1 [K05719]
- PTK2 (118162302): focal adhesion kinase 1 [K05725; EC 2.7.10.2]
- ARHGEF6 (118166818): Rho guanine nucleotide exchange factor 6 [K05729]
- PXN (118174917): paxillin [K05760]
- COL1A2 (118161627): collagen type I alpha [K06236]
- COL4A2 (118162052): collagen type IV alpha [K06237]
- COL4A1 (118162067): collagen type IV alpha [K06237]
- COL4A5 (118166059): collagen type IV alpha [K06237]
- COL4A6 (118166061): collagen type IV alpha [K06237]
- COL4A4 (118171515): collagen type IV alpha [K06237]
- COL4A3 (118171516): collagen type IV alpha [K06237]
- COL6A6 (118162475): collagen type VI alpha [K06238]
- COL6A2 (118169631): collagen type VI alpha [K06238]
- COL6A1 (118169848): collagen type VI alpha [K06238]
- COL6A3 (118169902): collagen type VI alpha [K06238]
- LAMA3 (118162237): laminin, alpha 3/5 [K06240]
- LAMA5 (118176722): laminin, alpha 3/5 [K06240]
- LAMA4 (118164681): laminin, alpha 4 [K06241]
- LAMB2 (118173419): laminin, beta 2 [K06243]
- LAMB3 (118178395): laminin, beta 3 [K06244]
- LAMB4 (118176274): laminin, beta 4 [K06245]
- LAMC2 (118170991): laminin, gamma 2 [K06246]
- LAMC3 (118175585): laminin, gamma 3 [K06247]
- CHAD (118175806): chondroadherin [K06248]
- RELN (118178569): reelin [K06249; EC 3.4.21.-]
- SPP1 (118166074): secreted phosphoprotein 1 [K06250]
- VTN (118176123): vitronectin [K06251]
- TNN (118170385): tenascin [K06252]
- TNR (118170713): tenascin [K06252]
- TNC (118175256): tenascin [K06252]
- IBSP (118166075): integrin binding sialoprotein [K06253]
- ILK (118156825): integrin-linked kinase [K06272; EC 2.7.11.1]
- PARVG (118156395): parvin [K06275]
- PARVA (118167531): parvin [K06275]
- ITGB2 (118170211): integrin beta 2 [K06464]
- ITGA2B (118178703): integrin alpha 2B [K06476]
- ITGA1 (118156500): integrin alpha 1 [K06480]
- ITGA2 (118156501): integrin alpha 2 [K06481]
- ITGA4 (118169809): integrin alpha 4 [K06483]
- ITGA6 (118170333): integrin alpha 6 [K06485]
- ITGAV (118170140): integrin alpha V [K06487]
- ITGB3 (118178954): integrin beta 3 [K06493]
- ITGAE (118176174): integrin alpha E [K06524]
- ITGB4 (118175690): integrin beta 4 [K06525]
- ITGA8 (118161277): integrin alpha 8 [K06584]
- ITGA9 (118161714): integrin alpha 9 [K06585]
- ITGA11 (118172329): integrin alpha 11 [K06587]
- ITGB5 (118169861): integrin beta 5 [K06588]
- ITGB6 (118170048): integrin beta 6 [K06589]
- ITGB8 (118161454): integrin beta 8 [K06591]
- NPNT (118167107): nephronectin [K06824]
- FBN1 (118171971): fibrillin 1 [K06825]
- MTOR (118177027): serine/threonine-protein kinase mTOR [K07203; EC 2.7.11.1]
- RAC2 (118177433): Ras-related C3 botulinum toxin substrate 2 [K07860]
- COL9A1 (118165031): collagen type IX alpha [K08131]
- COL9A3 (118176686): collagen type IX alpha [K08131]
- COL9A2 (118177766): collagen type IX alpha [K08131]
- CCND2 (118157922): G1/S-specific cyclin-D2 [K10151]
- CCND3 (118178466): G1/S-specific cyclin-D3 [K10152]
- THBS1 (118168019): thrombospondin 1 [K16857]
- DMP1 (118165434): dentin matrix acidic phosphoprotein 1 [K23328]
- LIMS1 (118161588): LIM and senescent cell antigen-like-containing domain protein 1/2 [K23354]
- LIMS2 (118171345): LIM and senescent cell antigen-like-containing domain protein 1/2 [K23354]
- FRAS1 (118165570): extracelluar matrix protein FRAS1 [K23379]
- FREM1 (118156106): FRAS1-related extracelluar matrix protein 1/2 [K23380]
- FREM2 (118165728): FRAS1-related extracelluar matrix protein 1/2 [K23380]
